Renin secretion - Phocoena sinus (vaquita)
KEGG pathway psiu04924
Organism: Phocoena sinus (vaquita) (Eukaryotes > Animals > Mammals > Artiodactyla)
The steps and any description are KEGG's general ones. This genome's genes are matched to them by orthology.
Class: Organismal Systems > Endocrine system

The aspartyl-protease renin is the key regulator of the renin-angiotensin-aldosterone system, which is critically involved in extracellular fluid volume and blood pressure homeostasis of the body. Renin is synthesized, stored in, and released into circulation by the juxtaglomerular (JG) cells of the kidney. Secretion of renin from JG cells at the organ level is controlled by the four main mechanisms: the sympathetic nervous system, the local JG apparatus baroreflex, the macula densa mechanism, and several hormones acting locally within the JG apparatus. Renin secretion at the level of renal JG cells appears to be controlled mainly by classic second messengers, namely cAMP, cGMP, and free cytosolic calcium concentration. While cAMP generally stimulates renin release and the intracellular calcium concentration suppresses the exocytosis of renin, the effects of cGMP in the regulation of the renin system are more complex as it both may stimulate or inhibit renin release.

## Interactions and regulation (reference wiring, genes placed by orthology)
L-Adrenaline activates ADRB1/ADRB2.
ADRB1/ADRB2 activates GNAS/116740990 [GNAS].
GNAS/116740990 [GNAS] activates ADCY5/ADCY6.
ADCY5/ADCY6 activates 3',5'-Cyclic AMP.
3',5'-Cyclic AMP activates PRKACA/PRKACB.
PRKACA/PRKACB activates CREB1 and KCNMA1.
CREB1 induces expression of REN.
L-Noradrenaline activates ADRB1/ADRB2.
Prostaglandin E2 activates PTGER2/PTGER4.
PTGER2/PTGER4 activates GNAS/116740990 [GNAS].
Adenosine activates ADORA1.
ADORA1 activates GNAI3/GNAI1/GNAI2.
GNAI3/GNAI1/GNAI2 inhibits ADCY5/ADCY6.
ADCYAP1 activates ADCYAP1R1.
ADCYAP1R1 activates GNAS/116740990 [GNAS].
AQP1 indirectly activates PTGER2/PTGER4.
Calcium cation inhibits ADCY5/ADCY6.
EDN1/EDN2/EDN3 activates EDNRA.
EDNRA activates GNAQ.
EDNRA inhibits KCNJ2.
GNAQ activates PLCB1 group (PLCB1, PLCB4, PLCB2, PLCB3).
PLCB1 group activates D-myo-Inositol 1,4,5-trisphosphate.
D-myo-Inositol 1,4,5-trisphosphate activates ITPR1/ITPR2/ITPR3.
AGTR1 activates Angiotensin II.
AGTR1 activates GNAQ.
Calcium cation activates PDE1A/PDE1C/PDE1B and CALM3 group (CALM3, CALML4, CALM1, CALM2, 116749119 [CALM], 116749952 [CALM], 116762110 [CALM]).
CALM3 group activates PPP3CB group (PPP3CB, PPP3CA, PPP3CC, PPP3R2, PPP3R1).
Nitric oxide activates GUCY1A1 group (GUCY1A1, GUCY1A2, GUCY1B1, 116742926 [GUCY1B]).
GUCY1A1 group activates 3',5'-Cyclic GMP.
3',5'-Cyclic GMP inhibits PDE3A/PDE3B.
NPPA activates NPR1.
NPR1 activates 3',5'-Cyclic GMP.

## Genes
ACE (116745506): LOW QUALITY PROTEIN: angiotensin-converting enzyme [K01283; EC 3.4.15.1]
CTSB (116754944): cathepsin B isoform X1 [K01363; EC 3.4.22.1]
REN (116742821): renin isoform X1 [K01380; EC 3.4.23.15]
CALM3 (116744236): calmodulin-3 [K02183]
CALML4 (116748386): LOW QUALITY PROTEIN: calmodulin-like protein 4 [K02183]
CALM1 (116748713): calmodulin-1 isoform X1 [K02183]
116749119: calmodulin-like [K02183]
116749952: calmodulin-like protein 3 [K02183]
116762110: calmodulin-1-like [K02183]
CALM2 (116764310): calmodulin-2 [K02183]
ADRB1 (116741698): beta-1 adrenergic receptor [K04141]
ADRB2 (116752214): beta-2 adrenergic receptor isoform X1 [K04142]
AGTR1 (116753672): type-1 angiotensin II receptor [K04166]
EDNRA (116754588): endothelin-1 receptor isoform X1 [K04197]
PTGER2 (116749424): prostaglandin E2 receptor EP2 subtype [K04259]
PTGER4 (116751415): prostaglandin E2 receptor EP4 subtype [K04261]
ADORA1 (116741695): adenosine receptor A1 [K04265]
PRKACA (116751566): cAMP-dependent protein kinase catalytic subunit alpha [K04345; EC 2.7.11.11]
PRKACB (116754197): cAMP-dependent protein kinase catalytic subunit beta isoform X1 [K04345; EC 2.7.11.11]
PPP3CB (116741444): serine/threonine-protein phosphatase 2B catalytic subunit beta isoform isoform X1 [K04348; EC 3.1.3.16]
PPP3CA (116753887): serine/threonine-protein phosphatase 2B catalytic subunit alpha isoform isoform X1 [K04348; EC 3.1.3.16]
PPP3CC (116755228): serine/threonine-protein phosphatase 2B catalytic subunit gamma isoform isoform X1 [K04348; EC 3.1.3.16]
ADCYAP1R1 (116759836): pituitary adenylate cyclase-activating polypeptide type I receptor isoform X1 [K04587]
GNAI3 (116749946): guanine nucleotide-binding protein G(i) subunit alpha [K04630]
GNAI1 (116759318): guanine nucleotide-binding protein G(i) subunit alpha-1 [K04630]
GNAI2 (116761812): guanine nucleotide-binding protein G(i) subunit alpha-2 isoform X1 [K04630]
GNAS (116740988): guanine nucleotide-binding protein G(s) subunit alpha isoforms XLas isoform X1 [K04632]
116740990: neuroendocrine secretory protein 55-like [K04632]
GNAQ (116755414): guanine nucleotide-binding protein G(q) subunit alpha [K04634]
CACNA1C (116760103): LOW QUALITY PROTEIN: voltage-dependent L-type calcium channel subunit alpha-1C [K04850]
CACNA1D (116762723): voltage-dependent L-type calcium channel subunit alpha-1D isoform X1 [K04851]
CACNA1F (116747382): LOW QUALITY PROTEIN: voltage-dependent L-type calcium channel subunit alpha-1F [K04853]
CACNA1S (116739924): voltage-dependent L-type calcium channel subunit alpha-1S [K04857]
KCNMA1 (116741577): LOW QUALITY PROTEIN: calcium-activated potassium channel subunit alpha-1 [K04936]
ITPR1 (116761601): inositol 1,4,5-trisphosphate receptor type 1 isoform X1 [K04958]
ITPR2 (116760890): inositol 1,4,5-trisphosphate receptor type 2 isoform X1 [K04959]
ITPR3 (116761675): inositol 1,4,5-trisphosphate receptor type 3 isoform X1 [K04960]
KCNJ2 (116745571): potassium inwardly-rectifying channel subfamily J member 2 [K04996]
CLCA1 (116751411): calcium-activated chloride channel regulator 1 [K05027]
CLCA2 (116759310): calcium-activated chloride channel regulator 2 [K05028]
CLCA4 (116751404): calcium-activated chloride channel regulator 3/4 [K05030]
116759361: calcium-activated chloride channel regulator 3/4 [K05030]
EDN3 (116739991): LOW QUALITY PROTEIN: endothelin-3 [K05227]
ADCYAP1 (116738981): pituitary adenylate cyclase-activating polypeptide [K05262]
PLCB1 (116740640): LOW QUALITY PROTEIN: 1-phosphatidylinositol 4,5-bisphosphate phosphodiesterase beta-1 [K05858; EC 3.1.4.11]
PLCB4 (116740954): 1-phosphatidylinositol 4,5-bisphosphate phosphodiesterase beta-4 [K05858; EC 3.1.4.11]
PLCB2 (116749106): 1-phosphatidylinositol 4,5-bisphosphate phosphodiesterase beta-2 isoform X1 [K05858; EC 3.1.4.11]
PLCB3 (116758215): 1-phosphatidylinositol 4,5-bisphosphate phosphodiesterase beta-3 [K05858; EC 3.1.4.11]
CREB1 (116756730): cyclic AMP-responsive element-binding protein 1 isoform X1 [K05870]
PPP3R2 (116755488): LOW QUALITY PROTEIN: calcineurin subunit B type 2 [K06268]
PPP3R1 (116764139): calcineurin subunit B type 1 [K06268]
ADCY5 (116753224): adenylate cyclase type 5 [K08045; EC 4.6.1.1]
ADCY6 (116760787): adenylate cyclase type 6 isoform X1 [K08046; EC 4.6.1.1]
AGT (116742047): angiotensinogen [K09821]
AQP1 (116759858): aquaporin-1 [K09864]
GUCY1A1 (116754631): guanylate cyclase soluble subunit alpha-1 [K12318; EC 4.6.1.2]
GUCY1A2 (116758831): guanylate cyclase soluble subunit alpha-2 [K12318; EC 4.6.1.2]
116742926: LOW QUALITY PROTEIN: guanylate cyclase soluble subunit beta-2-like [K12319; EC 4.6.1.2]
GUCY1B1 (116754691): guanylate cyclase soluble subunit beta-1 isoform X1 [K12319; EC 4.6.1.2]
NPR1 (116763973): atrial natriuretic peptide receptor 1 isoform X1 [K12323; EC 4.6.1.2]
NPPA (116760402): natriuretic peptides A [K12334]
PDE3B (116758554): cGMP-inhibited 3',5'-cyclic phosphodiesterase B isoform X1 [K13296; EC 3.1.4.17]
PDE1A (116756887): calcium/calmodulin-dependent 3',5'-cyclic nucleotide phosphodiesterase 1A [K13755; EC 3.1.4.17]
PDE1C (116759526): calcium/calmodulin-dependent 3',5'-cyclic nucleotide phosphodiesterase 1C isoform X1 [K13755; EC 3.1.4.17]
PDE1B (116759999): calcium/calmodulin-dependent 3',5'-cyclic nucleotide phosphodiesterase 1B isoform X1 [K13755; EC 3.1.4.17]
ORAI1 (116738827): calcium release-activated calcium channel protein 1 [K16056]
EDN1 (116762788): endothelin-1 isoform X1 [K16366]
EDN2 (116744510): endothelin-2 [K16367]
PDE3A (116760961): cGMP-inhibited 3',5'-cyclic phosphodiesterase A isoform X1 [K19021; EC 3.1.4.17]
PRKG2 (116754313): cGMP-dependent protein kinase 2 isoform X1 [K19477; EC 2.7.11.12]
